RNA processing > RNA surveillance > mRNA deadenylation-dependent decay > mRNA deadenylation
Digitaria exilis, MapMan bin assignment (PLAZA 5.0)

Identifier: 16.4.2.1
Parent bin: RNA processing > RNA surveillance > mRNA deadenylation-dependent decay
Child terms with annotated genes: RNA processing > RNA surveillance > mRNA deadenylation-dependent decay > mRNA deadenylation > poly(A)-specific ribonuclease (PARN) (2); RNA processing > RNA surveillance > mRNA deadenylation-dependent decay > mRNA deadenylation > CCR4-NOT complex (16)

RNA processing > RNA surveillance > mRNA deadenylation-dependent decay > mRNA deadenylation > poly(A)-specific ribonuclease (PARN) (2):
- Dexi7A01G0009260
- Dexi7B01G0010160

RNA processing > RNA surveillance > mRNA deadenylation-dependent decay > mRNA deadenylation > CCR4-NOT complex (16):
- Dexi9A01G0023630
- Dexi5B01G0002370
- Dexi5A01G0002290
- Dexi9B01G0045390
- Dexi1B01G0028200
- Dexi9A01G0014940
- Dexi6A01G0019030
- Dexi3B01G0021140
- Dexi1A01G0027270
- Dexi6B01G0017940
- Dexi6A01G0019040
- Dexi9A01G0029170
- Dexi9B01G0028020
- Dexi9B01G0013670
- Dexi9A01G0046090
- Dexi9B01G0023080
